# Tenacibaculum polynesiense 190130A14a

Carbohydrate-active enzymes of this genome, by CAZy family (locus or protein name [GenBank protein]).
Taxonomy ID: 3137857
Lineage: cellular organisms; Bacteria; Pseudomonadati; FCB group; Bacteroidota/Chlorobiota group; Bacteroidota; Flavobacteriia; Flavobacteriales; Flavobacteriaceae; Tenacibaculum
Glycoside Hydrolases (GH) in 26 proteins; GlycosylTransferases (GT) in 32 proteins; Carbohydrate Esterases (CE) in 3 proteins; Carbohydrate-Binding Modules (CBM) in 7 proteins

GH2 (1): T190130A14A_0892 (LacZ) [CAL2109684.1]
GH3 (1): T190130A14A_2675 [CAL2111854.1]
GH13 (4): T190130A14A_2289 (SusA) [CAL2111241.1]; T190130A14A_2286 [CAL2111235.1]; T190130A14A_2891 (SusA) [CAL2112250.1]; T190130A14A_2287 [CAL2111237.1]
GH16 (1): T190130A14A_1655 [CAL2110432.1]
GH17 (3): T190130A14A_1660 [CAL2110437.1]; T190130A14A_1661 [CAL2110438.1]; T190130A14A_1658 [CAL2110435.1]
GH18 (1): T190130A14A_0393 [CAL2109191.1]
GH20 (1): T190130A14A_0993 [CAL2109782.1]
GH23 (1): T190130A14A_1202 [CAL2109989.1]
GH23+CBM50 (1): T190130A14A_0242 (MltD) [CAL2109042.1]
GH30 (1): T190130A14A_1659 [CAL2110436.1]
GH31 (1): T190130A14A_2288 [CAL2111239.1]
GH53 (1): T190130A14A_1993 [CAL2110765.1]
GH63 (1): T190130A14A_0895 [CAL2109687.1]
GH65 (1): T190130A14A_2290 (MdxK) [CAL2111243.1]
GH73+CBM50 (1): T190130A14A_3179 [CAL2112802.1]
GH108 (1): T190130A14A_1575 [CAL2110353.1]
GH109 (1): T190130A14A_1775 [CAL2110549.1]
GH113 (1): T190130A14A_3557 [CAL2113492.1]
GH149 (1): T190130A14A_1657 [CAL2110434.1]
GH171 (1): T190130A14A_2376 [CAL2111388.1]
GT1 (1): T190130A14A_1532 [CAL2110314.1]
GT2 (12): T190130A14A_1834 [CAL2110607.1]; T190130A14A_2144 [CAL2110996.1]; T190130A14A_1176 [CAL2109964.1]; T190130A14A_3227 [CAL2112898.1]; T190130A14A_2597 [CAL2111778.1]; T190130A14A_3562 [CAL2113497.1]; T190130A14A_3563 [CAL2113498.1]; T190130A14A_2426 [CAL2111483.1]; T190130A14A_3239 [CAL2112920.1]; T190130A14A_3544 (PpM) [CAL2113480.1]; T190130A14A_0676 [CAL2109470.1]; T190130A14A_2564 [CAL2111722.1]
GT4 (7): T190130A14A_0677 [CAL2109471.1]; T190130A14A_3225 [CAL2112894.1]; T190130A14A_3226 [CAL2112896.1]; T190130A14A_2158 (BshA) [CAL2111024.1]; T190130A14A_2663 [CAL2111842.1]; T190130A14A_3513 [CAL2113435.1]; T190130A14A_3229 [CAL2112902.1]
GT5 (1): T190130A14A_0286 (fragment) [CAL2109086.1]
GT19 (1): T190130A14A_0581 (LpxB) [CAL2109376.1]
GT28 (1): T190130A14A_3306 (MurG) [CAL2113039.1]
GT30 (1): T190130A14A_3280 [CAL2112988.1]
GT32 (1): T190130A14A_3231 [CAL2112904.1]
GT51 (2): T190130A14A_0246 [CAL2109046.1]; T190130A14A_1697 [CAL2110472.1]
GT119 (2): T190130A14A_0524 [CAL2109321.1]; T190130A14A_3307 [CAL2113041.1]
GTnc (3): T190130A14A_2662 [CAL2111841.1]; T190130A14A_2369 [CAL2111374.1]; T190130A14A_3152 [CAL2112748.1]
CE4 (1): T190130A14A_0425 [CAL2109222.1]
CE11 (1): T190130A14A_2116 (Lpxc/fabZ) [CAL2110941.1]
CE14 (1): T190130A14A_1452 (BshB) [CAL2110236.1]
CBM50 (1): T190130A14A_0492 (KbP) [CAL2109289.1]
CBM50+CBM50+CBM50 (1): T190130A14A_0828 [CAL2109620.1]
CBM98+CBM48+GH13 (1): T190130A14A_2297 [CAL2111257.1]
CBM102 (1): T190130A14A_1656 [CAL2110433.1]